Organism: Vaccinium macrocarpon
Source: MapMan bin assignment (PLAZA 5.0)

Genes assigned to this bin (1):
- vmacro17061

MapMan bin: Coenzyme metabolism > tetrapyrrol biosynthesis > 5-aminolevulinic acid formation > glutamyl-tRNA reductase regulation > regulatory factor (GluTRBP)
Identifier: 7.12.1.3.2
Parent bin: Coenzyme metabolism > tetrapyrrol biosynthesis > 5-aminolevulinic acid formation > glutamyl-tRNA reductase regulation
